CMP-3-deoxy-D-manno-octulosonate biosynthesis in Hylemonella gracilis ATCC 19624

Class: Nucleotide-sugar biosynthesis. Proteins placed by automatic annotation (unreviewed entries).

Sub-pathway: CMP-3-deoxy-D-manno-octulosonate from 3-deoxy-D-manno-octulosonate and CTP
Step 1 of 1: 3-deoxy-manno-octulosonate cytidylyltransferase (EC 2.7.7.38). Genes: kdsB (HGR_14124, F3KWI6)
  3-deoxy-alpha-D-manno-oct-2-ulosonate + CTP = CMP-3-deoxy-beta-D-manno-octulosonate + diphosphate [RHEA:23448]
